DNA replication - Hankyongella ginsenosidimutans
KEGG pathway hgn03030
Organism: Hankyongella ginsenosidimutans (Prokaryotes > Bacteria > Alphaproteobacteria > Hankyongella)
Projected from a reference pathway through KEGG orthologs, so not all of it need apply to this organism.
Only part of this genome's gene assignments is listed here.
Class: Genetic Information Processing > Replication and repair

[Genes]
* E6W36_06785: DNA polymerase III subunit delta [K02340; EC 2.7.7.7]
* ssb (E6W36_10150): single-strand DNA-binding protein [K03111]
